# Toluene degradation - Cobetia sp. AM6
KEGG pathway cobe00623
Organism: Cobetia sp. AM6 (Prokaryotes > Bacteria > other Gammaproteobacteria > Cobetia)
The steps and any description are KEGG's general ones. This genome's genes are matched to them by orthology.
Class: Metabolism > Xenobiotics biodegradation and metabolism

[Reactions]
- Benzyl alcohol => Benzaldehyde. Benzyl alcohol + NAD+ <=> Benzaldehyde + NADH + H+ (R01763, EC 1.1.1.90). Catalysed by aryl-alcohol dehydrogenase: CLAM6_22870.
- 4-Hydroxybenzaldehyde => 4-Hydroxybenzoate. 4-Hydroxybenzaldehyde + NADP+ + H2O <=> 4-Hydroxybenzoate + NADPH + H+ (R01294, EC 1.2.1.96). Catalysed by 4-hydroxybenzaldehyde dehydrogenase (NADP+): CLAM6_15430.
- 4-Hydroxy-3-methylbenzaldehyde => 4-Hydroxy-3-methylbenzoate. 4-Hydroxy-3-methylbenzaldehyde + NADP+ + H2O <=> 4-Hydroxy-3-methylbenzoate + NADPH + H+ (R11195, EC 1.2.1.96). Catalysed by 4-hydroxybenzaldehyde dehydrogenase (NADP+): CLAM6_15430.
